NAD(+) biosynthesis in Sphingorhabdus rigui

Class: Cofactor biosynthesis. Proteins placed by automatic annotation (unreviewed entries).

Sub-pathway: iminoaspartate from L-aspartate (oxidase route)
Step 1 of 1: L-aspartate oxidase (EC 1.4.3.16). Genes: GGR91_000444 (A0A840AYW8)
  L-aspartate + O2 = iminosuccinate + H2O2 [RHEA:25876]

Sub-pathway: quinolinate from L-kynurenine
Step 2 of 3: kynureninase (EC 3.7.1.3). Genes: GGR91_000618 (A0A840AZH6)
  L-kynurenine + H2O = anthranilate + L-alanine + H(+) [RHEA:16813]
  3-hydroxy-L-kynurenine + H2O = 3-hydroxyanthranilate + L-alanine + H(+) [RHEA:25143]

Sub-pathway: quinolinate from iminoaspartate
Step 1 of 1: quinolinate synthase (EC 2.5.1.72). Genes: nadA (GGR91_000416, A0A840B0R3)
  iminosuccinate + dihydroxyacetone phosphate = quinolinate + phosphate + 2 H2O + H(+) [RHEA:25888]

Sub-pathway: nicotinate D-ribonucleotide from quinolinate
Step 1 of 1: nicotinate-nucleotide diphosphorylase (carboxylating) (EC 2.4.2.19). Genes: GGR91_000422 (A0A840AZV0)
  nicotinate beta-D-ribonucleotide + CO2 + diphosphate = quinolinate + 5-phospho-alpha-D-ribose 1-diphosphate + 2 H(+) [RHEA:12733]

Sub-pathway: deamido-NAD(+) from nicotinate D-ribonucleotide
Step 1 of 1: nicotinate-nucleotide adenylyltransferase (EC 2.7.7.18). Genes: nadD (GGR91_000270, A0A840AV72)
  nicotinate beta-D-ribonucleotide + ATP + H(+) = deamido-NAD(+) + diphosphate [RHEA:22860]

Sub-pathway: NAD(+) from deamido-NAD(+) (L-Gln route)
Step 1 of 1: NAD(+) synthase (glutamine-hydrolyzing) (EC 6.3.5.1). Genes: nadE (GGR91_002124, A0A840B4P6)
  deamido-NAD(+) + L-glutamine + ATP + H2O = L-glutamate + AMP + diphosphate + NAD(+) + H(+) [RHEA:24384]
